Pathway: Pentose phosphate pathway - Streptomyces roseirectus
KEGG pathway sroi00030
Organism: Streptomyces roseirectus (Prokaryotes > Bacteria > Actinomycetota > Streptomyces)
Derived from the reference map by orthology, which does not show that the pathway is active here.
Class: Metabolism > Carbohydrate metabolism

Pentose phosphate pathway (Pentose phosphate cycle) (module M00004, complete in this genome):
1. beta-D-Glucose 6-phosphate => D-Glucono-1,5-lactone 6-phosphate. beta-D-Glucose 6-phosphate + NADP+ <=> D-Glucono-1,5-lactone 6-phosphate + NADPH + H+ (R02736, EC 1.1.1.363, 1.1.1.49). Catalysed by glucose-6-phosphate 1-dehydrogenase: IAG44_30605, IAG44_06710. Alternatively: beta-D-Glucose 6-phosphate + NAD+ <=> D-Glucono-1,5-lactone 6-phosphate + NADH + H+ (R10907, EC 1.1.1.363). Catalysed by glucose-6-phosphate 1-dehydrogenase: IAG44_30605, IAG44_06710.
2. D-Glucono-1,5-lactone 6-phosphate => 6-Phospho-D-gluconate. D-Glucono-1,5-lactone 6-phosphate + H2O <=> 6-Phospho-D-gluconate (R02035, EC 3.1.1.31). Catalysed by 6-phosphogluconolactonase: pgl (IAG44_30595); 6-phosphogluconolactonase: IAG44_36650.
3. 6-Phospho-D-gluconate => D-Ribulose 5-phosphate. 6-Phospho-D-gluconate + NADP+ <=> D-Ribulose 5-phosphate + CO2 + NADPH + H+ (R01528, EC 1.1.1.44). Catalysed by 6-phosphogluconate dehydrogenase: gnd (IAG44_20695), gndA (IAG44_22560), gndA (IAG44_03140), gnd (IAG44_06725). Alternatively: 6-Phospho-D-gluconate + NAD+ <=> D-Ribulose 5-phosphate + CO2 + NADH + H+ (R10221, EC 1.1.1.343). Catalysed by 6-phosphogluconate dehydrogenase: gnd, gndA.
4. D-Ribulose 5-phosphate <=> D-Xylulose 5-phosphate (R01529, EC 5.1.3.1). Catalysed by ribulose-phosphate 3-epimerase: rpe (IAG44_33260).
5. From the product of step 3: D-Ribulose 5-phosphate <=> D-Ribose 5-phosphate. D-Ribose 5-phosphate <=> D-Ribulose 5-phosphate (R01056, EC 5.3.1.6). Catalysed by ribose 5-phosphate isomerase B: IAG44_27030, IAG44_36470.
6. D-Ribose 5-phosphate + D-Xylulose 5-phosphate <=> Sedoheptulose 7-phosphate + D-Glyceraldehyde 3-phosphate. Sedoheptulose 7-phosphate + D-Glyceraldehyde 3-phosphate <=> D-Ribose 5-phosphate + D-Xylulose 5-phosphate (R01641, EC 2.2.1.1). Catalysed by transketolase: IAG44_30615, IAG44_36380, IAG44_42045, IAG44_42050, IAG44_06060, IAG44_06700, IAG44_06065.
7. Sedoheptulose 7-phosphate + D-Glyceraldehyde 3-phosphate <=> D-Erythrose 4-phosphate + D-Fructose 6-phosphate (R08575, EC 2.2.1.2). Catalysed by transaldolase: tal (IAG44_30610), tal (IAG44_06705).
8. D-Erythrose 4-phosphate + D-Xylulose 5-phosphate <=> D-Fructose 6-phosphate + D-Glyceraldehyde 3-phosphate. D-Fructose 6-phosphate + D-Glyceraldehyde 3-phosphate <=> D-Erythrose 4-phosphate + D-Xylulose 5-phosphate (R01067, EC 2.2.1.1). Catalysed by transketolase: IAG44_30615, IAG44_36380, IAG44_42045, IAG44_42050, IAG44_06060, IAG44_06700, IAG44_06065.
9. D-Fructose 6-phosphate <=> alpha-D-Glucose 6-phosphate. alpha-D-Glucose 6-phosphate <=> D-Fructose 6-phosphate (R13199, EC 5.3.1.9). Catalysed by glucose-6-phosphate isomerase: pgi (IAG44_06720).
10. alpha-D-Glucose 6-phosphate <=> beta-D-Glucose 6-phosphate (R02739, EC 5.3.1.9). Catalysed by glucose-6-phosphate isomerase: pgi.

Formaldehyde assimilation, ribulose monophosphate pathway (module M00345, partly present):
1. D-Ribulose 5-phosphate + Formaldehyde <=> D-arabino-Hex-3-ulose 6-phosphate. Reaction R05338. No gene is listed for this step.
2. D-arabino-Hex-3-ulose 6-phosphate <=> D-Fructose 6-phosphate. Reaction R05339. No gene is listed for this step.
3. D-Fructose 6-phosphate => D-Fructose 1,6-bisphosphate. ATP + D-Fructose 6-phosphate <=> ADP + D-Fructose 1,6-bisphosphate (R00756, EC 2.7.1.11). Catalysed by ATP-dependent phosphofructokinase / diphosphate-dependent phosphofructokinase: IAG44_29590, IAG44_34355, IAG44_12025.
4. D-Fructose 1,6-bisphosphate <=> D-Glyceraldehyde 3-phosphate. D-Fructose 1,6-bisphosphate <=> Glycerone phosphate + D-Glyceraldehyde 3-phosphate (R01068, EC 4.1.2.13). Catalysed by fructose-bisphosphate aldolase, class II: fbaA (IAG44_18525), IAG44_05165.

Further reactions:
- 2-Dehydro-3-deoxy-6-phospho-D-gluconate <=> D-Glyceraldehyde 3-phosphate + Pyruvate (R05605, EC 4.1.2.14). Catalysed by 2-dehydro-3-deoxyphosphogluconate aldolase / (4S)-4-hydroxy-2-oxoglutarate aldolase: IAG44_00160, eda (IAG44_08890).
- D-Ribose 5-phosphate <=> 5-Phospho-alpha-D-ribose 1-diphosphate. ATP + D-Ribose 5-phosphate <=> AMP + 5-Phospho-alpha-D-ribose 1-diphosphate (R01049, EC 2.7.6.1). Catalysed by ribose-phosphate pyrophosphokinase: IAG44_24310, IAG44_36750.
- 2-Dehydro-3-deoxy-D-gluconate => 2-Dehydro-3-deoxy-6-phospho-D-gluconate. ATP + 2-Dehydro-3-deoxy-D-gluconate <=> ADP + 2-Dehydro-3-deoxy-6-phospho-D-gluconate (R01541, EC 2.7.1.45). Catalysed by 2-dehydro-3-deoxygluconokinase: IAG44_00165.
- D-Xylulose 5-phosphate => D-Glyceraldehyde 3-phosphate. D-Xylulose 5-phosphate + Orthophosphate <=> Acetyl phosphate + D-Glyceraldehyde 3-phosphate + H2O (R01621, EC 4.1.2.9). Catalysed by xylulose-5-phosphate/fructose-6-phosphate phosphoketolase: IAG44_01600.
- D-Fructose 6-phosphate <=> D-Fructose 1,6-bisphosphate. Diphosphate + D-Fructose 6-phosphate <=> Orthophosphate + D-Fructose 1,6-bisphosphate (R00764, EC 2.7.1.90). Catalysed by ATP-dependent phosphofructokinase / diphosphate-dependent phosphofructokinase: IAG44_29590, IAG44_34355, IAG44_12025.
- D-Fructose 1,6-bisphosphate => D-Fructose 6-phosphate. D-Fructose 1,6-bisphosphate + H2O <=> D-Fructose 6-phosphate + Orthophosphate (R00762, EC 3.1.3.11). Catalysed by fructose-1,6-bisphosphatase II: glpX (IAG44_14050).
- alpha-D-Glucose 6-phosphate <=> beta-D-Fructose 6-phosphate (R02740, EC 5.3.1.9). Catalysed by glucose-6-phosphate isomerase: pgi.
- D-Gluconic acid => 6-Phospho-D-gluconate. ATP + D-Gluconic acid <=> ADP + 6-Phospho-D-gluconate (R01737, EC 2.7.1.12). Catalysed by gluconokinase: IAG44_32020.
- D-Ribose <=> D-Ribose 5-phosphate. ATP + D-Ribose <=> ADP + D-Ribose 5-phosphate (R01051, EC 2.7.1.15). Catalysed by ribokinase: IAG44_26305, IAG44_30045.
- alpha-D-Ribose 1-phosphate <=> D-Ribose 5-phosphate (R01057, EC 5.4.2.2). Catalysed by phosphoglucomutase: IAG44_02195.
- 2-Deoxy-D-ribose 5-phosphate <=> D-Glyceraldehyde 3-phosphate. 2-Deoxy-D-ribose 5-phosphate <=> D-Glyceraldehyde 3-phosphate + Acetaldehyde (R01066, EC 4.1.2.4). Catalysed by deoxyribose-phosphate aldolase: deoC (IAG44_14755).
- Deoxyribose <=> 2-Deoxy-D-ribose 5-phosphate. 2-Deoxy-D-ribose 5-phosphate + ADP <=> Deoxyribose + ATP (R02750, EC 2.7.1.15). Catalysed by ribokinase: IAG44_26305, IAG44_30045.
- D-Glucose => D-Glucono-1,5-lactone. D-Glucose + Ubiquinone <=> D-Glucono-1,5-lactone + Ubiquinol (R06620, EC 1.1.5.2). Catalysed by quinoprotein glucose dehydrogenase: IAG44_42405.

Modules complete in this genome:
- Pentose phosphate pathway (Pentose phosphate cycle) (M00004)
- PRPP biosynthesis, ribose-5P => PRPP (M00005)
- Pentose phosphate pathway, oxidative phase, glucose-6P => ribulose-5P (M00006)
- Pentose phosphate pathway, non-oxidative phase, fructose-6P => ribose-5P (M00007)
